Glycogen biosynthesis in Flavobacterium oncorhynchi

Class: Glycan biosynthesis. Proteins placed by automatic annotation (unreviewed entries).

Member: starch synthase (EC 2.4.1.21). Genes: glgA (B0A75_17675, A0A226HSI3)
  [(1->4)-alpha-D-glucosyl](n) + ADP-alpha-D-glucose = [(1->4)-alpha-D-glucosyl](n+1) + ADP + H(+) [RHEA:18189]
Other members. Genes: glgB (B0A75_17665, A0A226HUE3)
